Phytohormone action > signalling peptides > CRP (cysteine-rich-peptide) category > RALF/RALFL-peptide activity
Brassica rapa, MapMan bin assignment (PLAZA 5.0)

Identifier: 11.10.2.4
Parent bin: Phytohormone action > signalling peptides > CRP (cysteine-rich-peptide) category
Child terms with annotated genes: Phytohormone action > signalling peptides > CRP (cysteine-rich-peptide) category > RALF/RALFL-peptide activity > RALF/RALFL-precursor polypeptide (35); Phytohormone action > signalling peptides > CRP (cysteine-rich-peptide) category > RALF/RALFL-peptide activity > RALF-peptide receptor (CrRLK1L) (25); Phytohormone action > signalling peptides > CRP (cysteine-rich-peptide) category > RALF/RALFL-peptide activity > receptor CrRLK1L chaperone (LLG) (11)

Phytohormone action > signalling peptides > CRP (cysteine-rich-peptide) category > RALF/RALFL-peptide activity > RALF/RALFL-precursor polypeptide (35):
- BraA01t03162Z
- BraA01t03163Z
- BraA01t03251Z
- BraA02t05208Z
- BraA02t06238Z
- BraA02t07393Z
- BraA02t07834Z
- BraA03t11434Z
- BraA03t12589Z
- BraA03t13135Z
- BraA03t13474Z
- BraA03t14034Z
- BraA03t14245Z
- BraA04t16501Z
- BraA05t19071Z
- BraA05t20123Z
- BraA05t22122Z
- BraA05t22955Z
- BraA05t23036Z
- BraA07t28500Z
- BraA07t28646Z
- BraA07t28926Z
- BraA07t29414Z
- BraA08t32664Z
- BraA08t33021Z
- BraA08t34521Z
- BraA08t35651Z
- BraA09t36178Z
- BraA09t36602Z
- BraA09t37311Z
- BraA09t37312Z
- BraA09t39292Z
- BraA10t42431Z
- BraA10t45129Z
- BraSC132t45502Z

Phytohormone action > signalling peptides > CRP (cysteine-rich-peptide) category > RALF/RALFL-peptide activity > RALF-peptide receptor (CrRLK1L) (25):
BraA01t00030Z, BraA01t02245Z, BraA01t02563Z, BraA02t08812Z, BraA03t10757Z, BraA03t11441Z, BraA03t13941Z, BraA04t16849Z, BraA04t16850Z, BraA04t17258Z, BraA04t17403Z, BraA06t25177Z, BraA06t26406Z, BraA06t26719Z, BraA06t27736Z, BraA07t29692Z, BraA08t34334Z, BraA09t36378Z, BraA09t39108Z, BraA09t39928Z, BraA09t39951Z, BraA09t41093Z, BraA09t41681Z, BraA10t43258Z, BraA10t43775Z

Phytohormone action > signalling peptides > CRP (cysteine-rich-peptide) category > RALF/RALFL-peptide activity > receptor CrRLK1L chaperone (LLG) (11):
BraA09t36342Z, BraA10t43441Z, BraA02t05995Z, BraA08t33975Z, BraA01t03452Z, BraA10t43443Z, BraA03t10670Z, BraA03t14862Z, BraA03t14742Z, BraA01t01901Z, BraA09t36341Z
